# Chromatin organisation > DNA methylation > RNA-independent DNA methylation > ASI1-AIPP1-EDM2 chromatin silencing regulator complex > component AIPP1/EDM3

Organism: Marchantia polymorpha
Source: MapMan bin assignment (MapMan store resource 538)

Genes assigned to this bin (1):
- mapoly0037s0121

Identifier: 12.5.2.5.2
Parent bin: Chromatin organisation > DNA methylation > RNA-independent DNA methylation > ASI1-AIPP1-EDM2 chromatin silencing regulator complex
